Tricarboxylic acid cycle in Deinococcus grandis

Class: Carbohydrate metabolism. Proteins placed by automatic annotation (unreviewed entries).

Sub-pathway: isocitrate from oxaloacetate
Step 1 of 2: citrate synthase (unknown stereospecificity) (EC 2.3.3.16); citrate (Si)-synthase (EC 2.3.3.1). Genes: DEIGR_102577 (A0A100HN63)
  oxaloacetate + acetyl-CoA + H2O = citrate + CoA + H(+) [RHEA:16845]
Step 2 of 2: aconitate hydratase (EC 4.2.1.3); 2-methylisocitrate dehydratase (EC 4.2.1.99). Genes: DEIGR_102264 (A0A100HKA4)
  citrate = D-threo-isocitrate [RHEA:10336]
  (2S,3R)-3-hydroxybutane-1,2,3-tricarboxylate = 2-methyl-cis-aconitate + H2O [RHEA:17941]

Sub-pathway: succinate from succinyl-CoA (ligase route)
Step 1 of 1: succinate--CoA ligase (ADP-forming) (EC 6.2.1.5); succinate--CoA ligase (GDP-forming) (EC 6.2.1.4). Genes: sucD (DEIGR_101686, A0A117DNH3), sucC (DEIGR_101687, A0A124BRM5)
  succinate + ATP + CoA = succinyl-CoA + ADP + phosphate [RHEA:17661]
  GTP + succinate + CoA = succinyl-CoA + GDP + phosphate [RHEA:22120]

Sub-pathway: fumarate from succinate (eukaryal route)
Step 1 of 1: succinate dehydrogenase (EC 1.3.5.1). Genes: DEIGR_102165 (A0A100HJY0)
  a quinone + succinate = fumarate + a quinol [RHEA:40523]

Sub-pathway: (S)-malate from fumarate
Step 1 of 1: fumarate hydratase (EC 4.2.1.2). Genes: fumC (DEIGR_100084, A0A117DMR7)
  (S)-malate = fumarate + H2O [RHEA:12460]

Not placed at a step:
Other members. Genes: DEIGR_103170 (A0A100HLV1)
